Coenzyme F420 biosynthesis in Streptomyces subrutilus

Class: Cofactor biosynthesis. Proteins placed by automatic annotation (unreviewed entries).

Member: 2-phospho-L-lactate transferase (EC 2.7.8.28). Genes: fbiA (BGK67_13670, A0A1E5PRR7), fbiA (CP968_20300, A0A5P2UPL5)
  enolpyruvoyl-2-diphospho-5'-guanosine + 7,8-didemethyl-8-hydroxy-5-deazariboflavin = dehydro coenzyme F420-0 + GMP + H(+) [RHEA:27510]
Member: coenzyme F420-1:gamma-L-glutamate ligase (EC 6.3.2.34); coenzyme F420-0:L-glutamate ligase (EC 6.3.2.31); dehydro coenzyme F420 reductase (EC 1.3.8.17). Genes: fbiB (BGK67_13675, A0A1E5PRR1), fbiB (CP968_20295, A0A5P2UMF0)
  oxidized coenzyme F420-1 + GTP + L-glutamate = oxidized coenzyme F420-2 + GDP + phosphate + H(+) [RHEA:30523]
  oxidized coenzyme F420-0 + GTP + L-glutamate = oxidized coenzyme F420-1 + GDP + phosphate + H(+) [RHEA:30555]
  oxidized coenzyme F420-0 + FMN + H(+) = dehydro coenzyme F420-0 + FMNH2 [RHEA:60360]
